Pathway: Caprolactam degradation - Sinorhizobium mexicanum
KEGG pathway emx00930
Organism: Sinorhizobium mexicanum (Prokaryotes > Bacteria > Alphaproteobacteria > Sinorhizobium)
Projected from a reference pathway through KEGG orthologs, so not all of it need apply to this organism.
Class: Metabolism > Xenobiotics biodegradation and metabolism

[Reactions]
epsilon-Caprolactone => 6-Hydroxyhexanoic acid. epsilon-Caprolactone + H2O <=> 6-Hydroxyhexanoic acid (R03751, EC 3.1.1.17). Catalysed by gluconolactonase: FKV68_30950, FKV68_32160.
5-Carboxy-2-pentenoyl-CoA => (3S)-3-Hydroxyadipyl-CoA. 5-Carboxy-2-pentenoyl-CoA + H2O <=> (3S)-3-Hydroxyadipyl-CoA (R06942, EC 4.2.1.17). Catalysed by enoyl-CoA hydratase: FKV68_02235; 3-hydroxyacyl-CoA dehydrogenase / enoyl-CoA hydratase / 3-hydroxybutyryl-CoA epimerase: FKV68_03100.
(3S)-3-Hydroxyadipyl-CoA => 3-Oxoadipyl-CoA. (3S)-3-Hydroxyadipyl-CoA + NAD+ <=> 3-Oxoadipyl-CoA + NADH + H+ (R06941, EC 1.1.1.35). Catalysed by 3-hydroxyacyl-CoA dehydrogenase / enoyl-CoA hydratase / 3-hydroxybutyryl-CoA epimerase: FKV68_03100.
